L-histidine degradation into L-glutamate in Maribacter spongiicola

Class: Amino-acid degradation. Proteins placed by automatic annotation (unreviewed entries).

Sub-pathway: N-formimidoyl-L-glutamate from L-histidine
Step 1 of 3: histidine ammonia-lyase (EC 4.3.1.3). Genes: CLV90_0841 (A0A4R7K817)
  L-histidine = trans-urocanate + NH4(+) [RHEA:21232]
Step 2 of 3: urocanate hydratase (EC 4.2.1.49). Genes: CLV90_0839 (A0A4R7K6V9)
  4-imidazolone-5-propanoate = trans-urocanate + H2O [RHEA:13101]

Sub-pathway: L-glutamate from N-formimidoyl-L-glutamate (hydrolase route)
Step 1 of 1: formimidoylglutamase (EC 3.5.3.8). Genes: hutG (CLV90_0838, A0A4R7K7B2)
  N-formimidoyl-L-glutamate + H2O = formamide + L-glutamate [RHEA:22492]
